Mureine biosynthesis in Methanospirillum hungatei JF-1

Genome GCF_000013445.1 (Euryarchaeota); 1 of 11 orthologous groups present.

- MurF, UDP-N-acetylmuramyl pentapeptide synthase (COG0770; EC 6.3.2.10): MHUN_RS03520 (WP_011447708.1, 404 aa)
Not found in this genome: MurA (COG0766), MurB (COG0812), MurC (COG0773), MurD (COG0771), MurE (COG0769), Rfe (COG0472), MurG (COG0707), MurI (COG0796), DdlA (COG1181), Alr (COG0787)
